L-serine biosynthesis in Salinisphaera hydrothermalis C41B8

Class: Amino-acid biosynthesis. Proteins placed by automatic annotation (unreviewed entries).

Sub-pathway: L-serine from 3-phospho-D-glycerate
Step 1 of 3: phosphoglycerate dehydrogenase (EC 1.1.1.95); 2-oxoglutarate reductase (EC 1.1.1.399). Genes: C41B8_15882 (A0A084IHP7)
  (2R)-3-phosphoglycerate + NAD(+) = 3-phosphooxypyruvate + NADH + H(+) [RHEA:12641]
  (R)-2-hydroxyglutarate + NAD(+) = 2-oxoglutarate + NADH + H(+) [RHEA:49612]
Step 2 of 3: phosphoserine transaminase (EC 2.6.1.52). Genes: serC (C41B8_16034, A0A084IHL0), serC (C41B8_15877, A0A084IHP6)
  O-phospho-L-serine + 2-oxoglutarate = 3-phosphooxypyruvate + L-glutamate [RHEA:14329]
  4-(phosphooxy)-L-threonine + 2-oxoglutarate = (R)-3-hydroxy-2-oxo-4-phosphooxybutanoate + L-glutamate [RHEA:16573]
